One subsystem of Gut microbiome atlas model msp_1484, a genome-scale metabolic model of unclassified Clostridiales 6 (metagenomic species pangenome msp_1484): 9 reactions.
The model file names no subsystems; reactions are grouped by the subsystem or pathway that their identifiers have in BiGG, VMH, KEGG or MetaCyc, so a group may be only a fragment of its pathway.

1. rxn00735, EC 1.1.1.85
   NADH + CO2 + 2-Oxobutyrate ⇌ NAD + D-erythro-3-Methylmalate  (cytosol)

2. rxn02751
   H2O + Citraconate ⇌ D-erythro-3-Methylmalate  (cytosol)

3. 3-Carboxy-3-hydroxy-4-methylpentanoate 3-methyl-2-oxobutanoate-lyase, EC 2.3.3.13, 4.1.3.12
   H2O + Acetyl-CoA + 3-Methyl-2-oxobutanoate → CoA + H+ + 2-Isopropylmalate  (cytosol)

4. 2-Isopropylmalate hydro-lyase, EC 4.2.1.33
   2-Isopropylmalate ⇌ H2O + 2-Isopropylmaleate  (cytosol)

5. 3-Isopropylmalate hydro-lyase, EC 4.2.1.33
   3-Isopropylmalate ⇌ H2O + 2-Isopropylmaleate  (cytosol)

6. (R)-2-Methylmalate hydro-lyase, EC 4.2.1.35
   D-Citramalate ⇌ H2O + Citraconate  (cytosol)

7. 3-Isopropylmalate:NAD+ oxidoreductase, EC 1.1.1.85
   NAD + 3-Isopropylmalate ⇌ NADH + H+ + 2-isopropyl-3-oxosuccinate  (cytosol)

8. (R)-2,3-Dihydroxy-3-methylpentanoate hydro-lyase, EC 4.2.1.9
   2,3-Dihydroxy-3-methylvalerate → H2O + 3MOP  (cytosol)

9. 2-aceto-2-hydroxybutanoate synthase, EC 4.1.3.18
   Pyruvate + H+ + 2-Oxobutyrate → CO2 + 2-Aceto-2-hydroxybutanoate  (cytosol)

Subsystem: Valine, leucine and isoleucine biosynthesis